# Efferocytosis - Dechloromonas aromatica
KEGG pathway dar04148
Organism: Dechloromonas aromatica (Prokaryotes > Bacteria > Betaproteobacteria > Dechloromonas)
Derived from the reference map by orthology, which does not show that the pathway is active here.
Class: Cellular Processes > Transport and catabolism

Genes
  Daro_2468: arginase [K01476; EC 3.5.3.1]
  Daro_0809: Ubiquinol-cytochrome c reductase, iron-sulfur subunit [K00411; EC 7.1.1.8]
